Vitamin B6 metabolism - Cytobacillus firmus
KEGG pathway cfir00750
Organism: Cytobacillus firmus (Prokaryotes > Bacteria > Bacilli > Cytobacillus)
The steps and any description are KEGG's general ones. This genome's genes are matched to them by orthology.
Class: Metabolism > Metabolism of cofactors and vitamins

Reactions:
- 2-Oxo-3-hydroxy-4-phosphobutanoate <=> O-Phospho-4-hydroxy-L-threonine. O-Phospho-4-hydroxy-L-threonine + 2-Oxoglutarate <=> 2-Oxo-3-hydroxy-4-phosphobutanoate + L-Glutamate (R05085, EC 2.6.1.52). Catalysed by phosphoserine aminotransferase: serC (NAF01_06680).
- D-Ribose 5-phosphate + D-Glyceraldehyde 3-phosphate + L-Glutamine => Pyridoxal phosphate. D-Ribose 5-phosphate + D-Glyceraldehyde 3-phosphate + L-Glutamine <=> Pyridoxal phosphate + L-Glutamate + 3 H2O + Orthophosphate (R10089, EC 4.3.3.6). Catalysed by pyridoxal 5'-phosphate synthase pdxS subunit: pdxS (NAF01_00085); pyridoxal 5'-phosphate synthase pdxT subunit: pdxT (NAF01_00090).
- O-Phospho-4-hydroxy-L-threonine => 4-Hydroxy-L-threonine. O-Phospho-4-hydroxy-L-threonine + H2O <=> 4-Hydroxy-L-threonine + Orthophosphate (R05086, EC 4.2.3.1). Catalysed by threonine synthase: thrC (NAF01_21400).
- Pyridoxal => Pyridoxal phosphate. ATP + Pyridoxal <=> ADP + Pyridoxal phosphate (R00174, EC 2.7.1.35). Catalysed by pyridoxine kinase: pdxK (NAF01_24210).
- Pyridoxine => Pyridoxine phosphate. ATP + Pyridoxine <=> ADP + Pyridoxine phosphate (R01909, EC 2.7.1.35). Catalysed by pyridoxine kinase: pdxK.
- Pyridoxamine => Pyridoxamine phosphate. ATP + Pyridoxamine <=> ADP + Pyridoxamine phosphate (R02493, EC 2.7.1.35). Catalysed by pyridoxine kinase: pdxK.

Compounds on the reference map, across all species:
Pyridoxal phosphate; L-Glutamine; D-Ribose 5-phosphate; D-Glyceraldehyde 3-phosphate; Succinate semialdehyde; Pyridoxal; Glycolaldehyde; D-Erythrose 4-phosphate; Pyridoxine; Pyridoxamine; Pyridoxine phosphate; Pyridoxamine phosphate; 4-Pyridoxate; 4-Pyridoxolactone; 2-(Acetamidomethylene)succinate; 3-Hydroxy-2-methylpyridine-5-carboxylate; 4-Phospho-D-erythronate; 2-(Hydroxymethyl)-4-oxobutanoate; 3-Hydroxy-2-methylpyridine-4,5-dicarboxylate; 2-(Hydroxymethyl)-3-(acetamidomethylene)succinate; 3-Hydroxy-4-hydroxymethyl-2-methylpyridine-5-carboxylate; 2-Methyl-3-hydroxy-5-formylpyridine-4-carboxylate; Isopyridoxal; 5-Pyridoxolactone; 2-Oxo-3-hydroxy-4-phosphobutanoate; O-Phospho-4-hydroxy-L-threonine; 4-Hydroxy-L-threonine; 2-Amino-3-oxo-4-phosphonooxybutyrate; 3-Amino-2-oxopropyl phosphate

Modules complete in this genome:
- Pyridoxal phosphate biosynthesis, R5P + glyceraldehyde-3P + glutamine => pyridoxal-P (M00916)

Related pathways:
- Glycolysis / Gluconeogenesis; Pentose phosphate pathway; Glyoxylate and dicarboxylate metabolism; Butanoate metabolism; Thiamine metabolism
